Organism: Prasinoderma coloniale
Source: MapMan bin assignment (PLAZA 5.0)

Component (1):
PRCOL_00006764

Component (1):
PRCOL_00004518

MapMan bin: Protein translocation > peroxisome > importomer translocation system > receptor export system > Pex1-Pex6 subcomplex
Identifier: 23.4.1.5.1
Parent bin: Protein translocation > peroxisome > importomer translocation system > receptor export system
Child terms with annotated genes: Protein translocation > peroxisome > importomer translocation system > receptor export system > Pex1-Pex6 subcomplex > component Pex1 (1); Protein translocation > peroxisome > importomer translocation system > receptor export system > Pex1-Pex6 subcomplex > component Pex6 (1)
